Organism: Sedimentitalea nanhaiensis. Proteins placed by automatic annotation (unreviewed entries).

Sub-pathway: glutathione from L-cysteine and L-glutamate
Step 2 of 2: glutathione synthase (EC 6.3.2.3). Genes: gshB (SAMN05216236_101271, A0A1I6XH82)
  gamma-L-glutamyl-L-cysteine + glycine + ATP = glutathione + ADP + phosphate + H(+) [RHEA:13557]

Pathway: glutathione biosynthesis (sulfur metabolism) in Sedimentitalea nanhaiensis.
